Cytoskeleton in muscle cells - Dermatophagoides farinae (American house dust mite)
KEGG pathway dfr04820
Organism: Dermatophagoides farinae (American house dust mite) (Eukaryotes > Animals > other Arthropods > Chelicerates)
The steps and any description are KEGG's general ones. This genome's genes are matched to them by orthology.
Only part of this genome's gene assignments is listed here.
Class: Cellular Processes > Cell motility

Genes
AMPdeam (124495808): AMP deaminase 2-like [K01490; EC 3.5.4.6]
124490396: sodium/potassium-transporting ATPase subunit alpha-like [K01539; EC 7.2.2.13]
124492605: sodium/potassium-transporting ATPase subunit alpha-like [K01539; EC 7.2.2.13]
124496647: LOW QUALITY PROTEIN: sodium/potassium-transporting ATPase subunit alpha-like [K01539; EC 7.2.2.13]
124497296: sodium/potassium-transporting ATPase subunit alpha-1-like isoform X1 [K01539; EC 7.2.2.13]
124497499: sodium/potassium-transporting ATPase subunit alpha-B-like [K01539; EC 7.2.2.13]
124498391: sodium/potassium-transporting ATPase subunit alpha-4-like [K01539; EC 7.2.2.13]
124493527: protein ATP1B4-like isoform X1 [K01540]
Eno (124494560): enolase-like [K01689; EC 4.2.1.11]
124493085: formin 2 [K02184]
Tsp (124494900): cartilage oligomeric matrix protein-like [K04659]
wb (124492183): laminin, alpha 1/2 [K05637]
Vinc (124495753): vinculin [K05700]
124492715: integrin beta-1-like [K05719]
124500252: integrin beta-PS-like [K05719]
124499977: diaphanous 3 [K05745]
alpha-Spec (124490190): spectrin alpha, non-erythrocytic (fodrin) [K06114]
124493621: spectrin alpha, non-erythrocytic (fodrin) [K06114]
beta-Spec (124494645): spectrin beta, non-erythrocytic 1/4/5 [K06115]
kst (124499343): spectrin beta, non-erythrocytic 1/4/5 [K06115]
124494570: collagen type IV alpha [K06237]
Col4a1 (124494857): collagen type IV alpha [K06237]
124492979: agrin [K06254]
124494979: dystroglycan 1 [K06265]
rhea (124491169): talin [K06271]
124496646: integrin alpha 2B [K06476]
124491899: integrin alpha 4 [K06483]
124499270: integrin alpha 8 [K06584]
124490140: nidogen (entactin) [K06826]
124493563: lamin B [K07611]
124497208: ankyrin-2 [K09255]
cpa (124492741): F-actin-capping protein subunit alpha-like [K10364]
cpb (124493980): F-actin-capping protein subunit beta-like [K10365]
tmod (124495689): tropomodulin [K10370]
Tm1 (124494125): tropomyosin 1 [K10373]
124497627: tropomyosin 1 [K10373]
up (124491641): troponin T, fast skeletal muscle [K12046]
124499805: delta-sarcoglycan [K12563]
Scgbeta (124498939): beta-sarcoglycan [K12566]
124490641: myosin regulatory light chain 2-like [K12755]
124497421: latent-transforming growth factor beta-binding protein 1-like [K17307]
Mhc (124494130): myosin heavy chain 6/7 [K17751]
Zasp52 (124497134): PDZ and LIM domain protein 5/6/7 [K19867]
124494122: formic-like protein [K23957]
form3 (124498979): inverted formin-2 [K23958]
124494227: beta-syntrophin [K24064]
Scgalpha (124499066): epsilon-sarcoglycan [K27061]
